L-proline degradation into L-glutamate in Labilibaculum antarcticum

Class: Amino-acid degradation. Proteins placed by automatic annotation (unreviewed entries).

Sub-pathway: L-glutamate from L-proline
Step 1 of 2: proline dehydrogenase (EC 1.5.5.2). Genes: ALGA_1057 (A0A1Y1CH79)
  L-proline + a quinone = (S)-1-pyrroline-5-carboxylate + a quinol + H(+) [RHEA:23784]
Step 2 of 2: L-glutamate gamma-semialdehyde dehydrogenase (EC 1.2.1.88). Genes: ALGA_1053 (A0A1Y1CGE0)
  L-glutamate 5-semialdehyde + NAD(+) + H2O = L-glutamate + NADH + 2 H(+) [RHEA:30235]
